Vradi05g11580 targets
Vigna radiata, PlantRegMap

Method: promoter motif matches that lie in conserved elements or pass the FunTFBS conservation filter

Targets with a functional binding site (FunTFBS) (26):
Vradi0086s00470, Vradi0111s00180, Vradi0122s00380, Vradi0184s00070, Vradi01g00530, Vradi01g04280, Vradi01g07980, Vradi02g04910, Vradi02g06920, Vradi02g11080, Vradi0365s00010, Vradi04g02010, Vradi04g02780, Vradi04g05800, Vradi06g09340, Vradi06g14060, Vradi06g16480, Vradi07g28580, Vradi08g07310, Vradi08g07950, Vradi08g08100, Vradi09g03920, Vradi09g06200, Vradi09g09920, Vradi10g07070,
Vradi11g05870

Targets with a motif in a conserved element (58):
Vradi0043s00740, Vradi0048s00370, Vradi0154s00350, Vradi0180s00200, Vradi01g04480, Vradi01g04950, Vradi01g07000, Vradi01g09580, Vradi0215s00320, Vradi0223s00020, Vradi0298s00080, Vradi02g01830, Vradi02g04060, Vradi02g04070, Vradi02g04930, Vradi02g08050, Vradi02g11840, Vradi02g13290, Vradi02g13560, Vradi0357s00070, Vradi0385s00110, Vradi03g00160, Vradi03g06700, Vradi04g02940, Vradi05g01260,
Vradi05g10250, Vradi05g16110, Vradi06g04080, Vradi06g14070, Vradi06g16830, Vradi07g04110, Vradi07g06440, Vradi07g10010, Vradi07g20020, Vradi07g23100, Vradi07g24360, Vradi07g27010, Vradi07g28850, Vradi08g01650, Vradi08g10970, Vradi08g11060, Vradi08g18310, Vradi09g02270, Vradi09g03530, Vradi10g06110, Vradi10g07140, Vradi10g09160, Vradi10g10400, Vradi10g13550, Vradi11g01590,
Vradi11g01710, Vradi11g07370, Vradi11g08110, Vradi11g08380, Vradi11g09240, Vradi11g10970, Vradi11g11020, Vradi11g12180
